One subsystem of Gut microbiome atlas model msp_1229, a genome-scale metabolic model of Bacteroides ilei (metagenomic species pangenome msp_1229): 10 reactions.
The model file names no subsystems; reactions are grouped by the subsystem or pathway that their identifiers have in BiGG, VMH, KEGG or MetaCyc, so a group may be only a fragment of its pathway.

1. 1-(5-Phospho-D-ribosyl)-ATP:pyrophosphate phosphoribosyl-transferase, EC 2.4.2.17
   ATP + PRPP → PPi + Phosphoribosyl-ATP  (cytosol)

2. Phosphoribosyl-ATP pyrophosphohydrolase, EC 3.6.1.31
   H2O + Phosphoribosyl-ATP → PPi + Phosphoribosyl-AMP  (cytosol)

3. 1-(5-phospho-D-ribosyl)-AMP 1,6-hydrolase, EC 3.5.4.19
   H2O + Phosphoribosyl-AMP ⇌ phosphoribosylformiminoaicar-phosphate  (cytosol)

4. N-(5'-Phospho-D-ribosylformimino)-5-amino-1-, EC 5.3.1.16
   phosphoribosylformiminoaicar-phosphate ⇌ phosphoribulosylformimino-AICAR-phosphate  (cytosol)

5. Imidazole-glycerol-3-phosphate synthase, EC 2.4.2.-, 4.1.3.-, 4.3.2.10
   L-Glutamine + phosphoribulosylformimino-AICAR-phosphate → L-Glutamate + H+ + D-erythro-imidazol-glycerol-phosphate + AICAR  (cytosol)

6. 5-Amino-2-oxopentanoate:2-oxoglutarate aminotransferase, EC 2.6.1.9
   2-Oxoglutarate + L-histidinol-phosphate ⇌ L-Glutamate + imidazole acetol-phosphate  (cytosol)

7. D-erythro-1-(Imidazol-4-yl)glycerol 3-phosphate hydro-lyase, EC 4.2.1.19
   D-erythro-imidazol-glycerol-phosphate → H2O + imidazole acetol-phosphate  (cytosol)

8. Nalpha-(beta-alanyl)-L-histidine hydrolase, EC 3.4.13.3, 3.4.13.20
   H2O + Carnosine ⇌ beta-Alanine + L-Histidine  (cytosol)

9. L-Histidinol-phosphate phosphohydrolase, EC 3.1.3.15
   H2O + L-histidinol-phosphate → Phosphate + H+ + L-Histidinol  (cytosol)

10. Imidazole acetaldehyde:NAD+ oxidoreductase, EC 1.2.1.3
   H2O + NAD + Imidazole acetaldehyde → NADH + 2 H+ + 4-Imidazoleacetate  (cytosol)

Subsystem: Histidine metabolism